L-valine degradation in Roseobacter cerasinus

Class: Amino-acid degradation. Proteins placed by automatic annotation (unreviewed entries).

Member: 3-hydroxyisobutyrate dehydrogenase (EC 1.1.1.31). Genes: So717_16740 (A0A640VS52)
  3-hydroxy-2-methylpropanoate + NAD(+) = 2-methyl-3-oxopropanoate + NADH + H(+) [RHEA:17681]
